# Terpenoid backbone biosynthesis - Streptococcus dentalis
KEGG pathway sden00900
Organism: Streptococcus dentalis (Prokaryotes > Bacteria > Bacilli > Streptococcus)
Projected from a reference pathway through KEGG orthologs, so not all of it need apply to this organism.
Class: Metabolism > Metabolism of terpenoids and polyketides

[C10-C20 isoprenoid biosynthesis, bacteria (module M00364, complete in this genome)]
Step 1: Dimethylallyl diphosphate + Isopentenyl diphosphate => Geranyl diphosphate. Dimethylallyl diphosphate + Isopentenyl diphosphate <=> Diphosphate + Geranyl diphosphate (R01658, EC 2.5.1.1). Catalysed by geranylgeranyl diphosphate synthase, type II: SM121_08840.
Step 2: Geranyl diphosphate + Isopentenyl diphosphate => trans,trans-Farnesyl diphosphate. Geranyl diphosphate + Isopentenyl diphosphate <=> Diphosphate + trans,trans-Farnesyl diphosphate (R02003, EC 2.5.1.10). Catalysed by geranylgeranyl diphosphate synthase, type II: SM121_08840.
Step 3: trans,trans-Farnesyl diphosphate + Isopentenyl diphosphate => Geranylgeranyl diphosphate. trans,trans-Farnesyl diphosphate + Isopentenyl diphosphate <=> Diphosphate + Geranylgeranyl diphosphate (R02061, EC 2.5.1.29). Catalysed by geranylgeranyl diphosphate synthase, type II: SM121_08840.

[C5 isoprenoid biosynthesis, mevalonate pathway (module M00095, partly present)]
Step 1: Acetyl-CoA <=> Acetoacetyl-CoA. Reaction R00238. No gene is listed for this step.
Step 2: Acetoacetyl-CoA + Acetyl-CoA => (S)-3-Hydroxy-3-methylglutaryl-CoA. (S)-3-Hydroxy-3-methylglutaryl-CoA + CoA <=> Acetyl-CoA + H2O + Acetoacetyl-CoA (R01978, EC 2.3.3.10). Catalysed by hydroxymethylglutaryl-CoA synthase: SM121_03400.
Step 3: (S)-3-Hydroxy-3-methylglutaryl-CoA => (R)-Mevalonate. Reaction R02082. No gene is listed for this step.
Step 4: (R)-Mevalonate => (R)-5-Phosphomevalonate. ATP + (R)-Mevalonate <=> ADP + (R)-5-Phosphomevalonate (R02245, EC 2.7.1.36). Catalysed by mevalonate kinase: mvk (SM121_03365).
Step 5: (R)-5-Phosphomevalonate => (R)-5-Diphosphomevalonate. ATP + (R)-5-Phosphomevalonate <=> ADP + (R)-5-Diphosphomevalonate (R03245, EC 2.7.4.2). Catalysed by phosphomevalonate kinase: SM121_03375.
Step 6: (R)-5-Diphosphomevalonate => Isopentenyl diphosphate. ATP + (R)-5-Diphosphomevalonate <=> ADP + Orthophosphate + Isopentenyl diphosphate + CO2 (R01121, EC 4.1.1.33). Catalysed by diphosphomevalonate decarboxylase: mvaD (SM121_03370).
Step 7: Isopentenyl diphosphate <=> Dimethylallyl diphosphate (R01123, EC 5.3.3.2). Catalysed by isopentenyl-diphosphate Delta-isomerase: fni (SM121_03380).

[Further reactions]
(S)-3-Hydroxy-3-methylglutaryl-CoA <=> (R)-Mevalonate. (R)-Mevalonate + CoA + 2 NAD+ <=> (S)-3-Hydroxy-3-methylglutaryl-CoA + 2 NADH + 2 H+ (R02081, EC 1.1.1.88). Catalysed by hydroxymethylglutaryl-CoA reductase: SM121_03395.
trans,trans-Farnesyl diphosphate => di-trans,poly-cis-Undecaprenyl diphosphate. trans,trans-Farnesyl diphosphate + 8 Isopentenyl diphosphate <=> di-trans,poly-cis-Undecaprenyl diphosphate + 8 Diphosphate (R06447, EC 2.5.1.31). Catalysed by undecaprenyl diphosphate synthase: SM121_00680.

[Modules complete in this genome]
C10-C20 isoprenoid biosynthesis, bacteria (M00364)
